DNA replication in Vreelandella rituensis

Class: Genetic information processing. Proteins placed by automatic annotation (unreviewed entries).

Member: ribonucleoside-diphosphate reductase (EC 1.17.4.1). Genes: DU506_06165 (A0A368U8F7), DU506_06170 (A0A368U8M5)
  a 2'-deoxyribonucleoside 5'-diphosphate + [thioredoxin]-disulfide + H2O = a ribonucleoside 5'-diphosphate + [thioredoxin]-dithiol [RHEA:23252]
